EMBL GEMs Actinomadura meyerae DSM 44715: Anaplerotic Reactions
Organism: Actinomadura meyerae DSM 44715
7 reactions and 9 genes.
The model file names no subsystems; reactions are grouped by the subsystem or pathway that their identifiers have in BiGG, VMH, KEGG or MetaCyc, so a group may be only a fragment of its pathway.

reaction | equation | compartment | EC | gene rule | PMID
ICL: Isocitrate lyase | Isocitrate → Glyoxylate + Succinate | cytosol | 4.1.3.1 | WP_089328084.1 | -
ME1: Malic enzyme (NAD) | L-Malate + NAD+ → CO2 + NADH + Pyruvate | cytosol | 1.1.1.39 | WP_089328095.1 | -
ME2: Malic enzyme (NADP) | L-Malate + NADP+ → CO2 + NADPH + Pyruvate | cytosol | 1.1.1.40 | WP_089326649.1 or WP_089328095.1 | -
PPA: Inorganic diphosphatase | H2O + Diphosphate → H+ + 2 Phosphate | cytosol | 3.6.1.1 | WP_089326998.1 or WP_089327009.1 or WP_089328245.1 or WP_089329105.1 | -
PPA2: Inorganic triphosphatase | H2O + Inorganic triphosphate → H+ + Phosphate + Diphosphate | cytosol | 3.6.1.25 | WP_089327009.1 | -
PPC: Phosphoenolpyruvate carboxylase | CO2 + H2O + Phosphoenolpyruvate → H+ + Oxaloacetate + Phosphate | cytosol | 4.1.1.31 | WP_089330594.1 | -
PPCK: Phosphoenolpyruvate carboxykinase | ATP + Oxaloacetate → ADP + CO2 + Phosphoenolpyruvate | cytosol | 4.1.1.49 | WP_089329167.1 | -